Lipoprotein biosynthesis (diacylglyceryl transfer) in Pollutimonas thiosulfatoxidans

Class: Protein modification. Proteins placed by automatic annotation (unreviewed entries).

Member: phosphatidylglycerol--prolipoprotein diacylglyceryl transferase (EC 2.5.1.145). Genes: lgt (CKA81_09845, A0A410GCS0)
  L-cysteinyl-[prolipoprotein] + a 1,2-diacyl-sn-glycero-3-phospho-(1'-sn-glycerol) = an S-1,2-diacyl-sn-glyceryl-L-cysteinyl-[prolipoprotein] + sn-glycerol 1-phosphate + H(+) [RHEA:56712]
